Lyases: phosphorus-oxygen lyases (EC 4.6) in the metabolic network rhea_SALTY of Salmonella typhimurium (strain LT2 / SGSC1412 / ATCC 700720)

- cyclic pyranopterin monophosphate synthase: (8S)-3',8-cyclo-7,8-dihydroguanosine 5'-triphosphate <=> cyclic pyranopterin phosphate + diphosphate [generic compartment 1]. Genes: moaC. EC 4.6.1.17
- 2-C-methyl-D-erythritol 2,4-cyclodiphosphate synthase: CMP + 2-C-methyl-D-erythritol 2,4-cyclic diphosphate <=> 4-CDP-2-C-methyl-D-erythritol 2-phosphate [generic compartment 1]. Genes: ispF. EC 4.6.1.12
- adenylate cyclase: diphosphate + 3',5'-cyclic AMP <=> ATP [generic compartment 1]. Genes: cyaA. EC 4.6.1.1
